FAD biosynthesis in Mycoplasma leachii PG50

Class: Cofactor biosynthesis. Proteins placed by automatic annotation (unreviewed entries).

Sub-pathway: FAD from FMN
Step 1 of 1: FAD synthase (EC 2.7.7.2). Genes: MSB_A0341 (E4PTW1)
  FMN + ATP + H(+) = FAD + diphosphate [RHEA:17237]
